Glycerophospholipid metabolism in Bifidobacteriaceae bacterium N170
Subsystem of 2021364.4 (emmamglass/Gardnerella_Pangenome), a genome-scale metabolic model of Bifidobacteriaceae bacterium N170. It holds 5 reactions and 5 genes.
The model file names no subsystems; reactions are grouped by the subsystem or pathway that their identifiers have in BiGG, VMH, KEGG or MetaCyc, so a group may be only a fragment of its pathway.
Identifiers like gvh:HMPREF9231_1244 are KEGG genes, often of other species, which seem to stand in for this genome's matching genes.

1. 1.1.1.8-RXN (rxn37873_c), EC 1.1.1.94
   NAD + Glycerol-3-phosphate <=> NADH + H+ + Glycerone-phosphate  (cytosol)
   Genes: gvh:HMPREF9231_1244

2. Glycerol-3-Phosphate Dehydrogenase (Nad(P)+)-(Nadp) (rxn31786_c), EC 1.1.1.94
   NADP + Glycerol-3-phosphate <=> NADPH + H+ + Glycerone-phosphate  (cytosol)
   Genes: gvh:HMPREF9231_1244

3. CTP:phosphatidate cytidyltransferase (rxn06043_c), EC 2.7.7.41
   CTP + 1,2-diacyl-sn-glycerol 3-phosphate <=> PPi + CDP-diacylglycerol  (cytosol)
   Genes: gvg:HMPREF0421_20811

4. CDPdiacylglycerol:sn-glycerol-3-phosphate 3-phosphatidyltransferase (rxn06045_c), EC 2.7.8.5
   Glycerol-3-phosphate + CDP-diacylglycerol <=> Phosphatidylglycerophosphate + CMP + H+  (cytosol)
   Genes: gvg:HMPREF0421_20870 or gvh:HMPREF9231_0710

5. Cdp-Diacylglycerol:Phosphatidylglycerol 3-Phosphatidyltransferase (rxn06081_c), EC 2.7.8.-
   Phosphatidylglycerol + CDP-diacylglycerol <=> Cardiolipin + CMP + H+  (cytosol)
   Genes: gvg:HMPREF0421_20814